Fatty acid metabolism in Semnornis frantzii

Class: Lipid metabolism. Proteins placed by automatic annotation (unreviewed entries).

Member: palmitoyl-CoA hydrolase (EC 3.1.2.2). Genes: Acot11 (SEMFRA_R05879, A0A7L2IW22)
  hexadecanoyl-CoA + H2O = hexadecanoate + CoA + H(+) [RHEA:16645]
  tetradecanoyl-CoA + H2O = tetradecanoate + CoA + H(+) [RHEA:40119]
  dodecanoyl-CoA + H2O = dodecanoate + CoA + H(+) [RHEA:30135]
  butanoyl-CoA + H2O = butanoate + CoA + H(+) [RHEA:40111]
Other members. Genes: Tmem189 (SEMFRA_R10206, A0A7L2J0V1)
